Pathway: Xylene degradation - Streptomyces cadmiisoli
KEGG pathway scad00622
Organism: Streptomyces cadmiisoli (Prokaryotes > Bacteria > Actinomycetota > Streptomyces)
The steps and any description are KEGG's general ones. This genome's genes are matched to them by orthology.
Class: Metabolism > Xenobiotics biodegradation and metabolism

[Reactions]
  2-Hydroxy-2,4-pentadienoate => 4-Hydroxy-2-oxopentanoate. 2-Hydroxy-2,4-pentadienoate + H2O <=> 4-Hydroxy-2-oxopentanoate (R02601, EC 4.2.1.80). Catalysed by 2-keto-4-pentenoate hydratase: DN051_00510, DN051_40300.
  4-Hydroxy-2-oxopentanoate => Pyruvate + Acetaldehyde. Acetaldehyde + Pyruvate <=> 4-Hydroxy-2-oxopentanoate (R00750, EC 4.1.3.39). Catalysed by 4-hydroxy 2-oxovalerate aldolase: dmpG (DN051_00520), dmpG (DN051_40290).
  Acetaldehyde <=> Acetyl-CoA. Acetaldehyde + CoA + NAD+ <=> Acetyl-CoA + NADH + H+ (R00228, EC 1.2.1.10). Catalysed by acetaldehyde dehydrogenase: DN051_00515, DN051_40295.
